S-adenosyl-L-methionine biosynthesis in Haliaeetus albicilla

Class: Amino-acid biosynthesis. Proteins placed by automatic annotation (unreviewed entries).

Sub-pathway: S-adenosyl-L-methionine from L-methionine
Step 1 of 1: methionine adenosyltransferase (EC 2.5.1.6). Genes: Mat1a (HALALB_R14745, A0A7K7MX37), Mat2a_0 (HALALB_R11252, A0A7K7NJX1), Mat2a_1 (HALALB_R04489, A0A7K7NYK0)
  L-methionine + ATP + H2O = S-adenosyl-L-methionine + phosphate + diphosphate [RHEA:21080]

Not placed at a step:
Other members. Genes: Mat2b (HALALB_R04481, A0A091PLK4)
